# RNA biosynthesis > RNA polymerase II-dependent transcription > transcription co-activation > MEDIATOR complex > head module > component MED17

Organism: Cardamine hirsuta
Source: MapMan bin assignment (PLAZA 5.0)

Genes assigned to this bin (1):
- CARHR192650

Identifier: 15.3.4.4.1.4
Parent bin: RNA biosynthesis > RNA polymerase II-dependent transcription > transcription co-activation > MEDIATOR complex > head module
